A KEGG organism pathway
Organism: Caloramator sp. E03 (Prokaryotes > Bacteria > Clostridia > Caloramator)
Derived from the reference map by orthology, which does not show that the pathway is active here.

[Reaction sequence 1]
1. L-Aspartate => 4-Phospho-L-aspartate. ATP + L-Aspartate <=> ADP + 4-Phospho-L-aspartate (R00480, EC 2.7.2.4). Catalysed by aspartate kinase: dapG (FDN13_03890), FDN13_12970, dapG (FDN13_00470).
2. 4-Phospho-L-aspartate => L-Aspartate 4-semialdehyde. L-Aspartate 4-semialdehyde + Orthophosphate + NADP+ <=> 4-Phospho-L-aspartate + NADPH + H+ (R02291, EC 1.2.1.11). Catalysed by aspartate-semialdehyde dehydrogenase: FDN13_04080.
3. L-Aspartate 4-semialdehyde <=> L-Homoserine. L-Homoserine + NAD+ <=> L-Aspartate 4-semialdehyde + NADH + H+ (R01773, EC 1.1.1.3). Catalysed by homoserine dehydrogenase: FDN13_03885. Alternatively: L-Homoserine + NADP+ <=> L-Aspartate 4-semialdehyde + NADPH + H+ (R01775, EC 1.1.1.3). Catalysed by homoserine dehydrogenase: FDN13_03885.
4. L-Homoserine => O-Phospho-L-homoserine. ATP + L-Homoserine <=> ADP + O-Phospho-L-homoserine (R01771, EC 2.7.1.39). Catalysed by homoserine kinase: FDN13_03895.
5. O-Phospho-L-homoserine => L-Threonine. O-Phospho-L-homoserine + H2O <=> L-Threonine + Orthophosphate (R01466, EC 4.2.3.1). Catalysed by threonine synthase: thrC (FDN13_02965), FDN13_03900.

[Reaction sequence 2 (genes listed for only part of it)]
1. 3-Phospho-D-glycerate <=> 3-Phosphonooxypyruvate. 3-Phospho-D-glycerate + NAD+ <=> 3-Phosphonooxypyruvate + NADH + H+ (R01513, EC 1.1.1.95). Catalysed by D-3-phosphoglycerate dehydrogenase / 2-oxoglutarate reductase: FDN13_10475, FDN13_12900.
2. 3-Phosphonooxypyruvate <=> O-Phospho-L-serine. Reaction R04173. No gene is listed for this step.
3. O-Phospho-L-serine => L-Serine. O-Phospho-L-serine + H2O <=> L-Serine + Orthophosphate (R00582, EC 3.1.3.3). Catalysed by phosphoserine phosphatase: FDN13_02295.

[Further reactions]
- Glycine <=> L-Serine. 5,10-Methylenetetrahydrofolate + Glycine + H2O <=> Tetrahydrofolate + L-Serine (R00945, EC 2.1.2.1). Catalysed by glycine hydroxymethyltransferase: FDN13_03110.
- L-Serine => Pyruvate. L-Serine <=> Pyruvate + Ammonia (R00220, EC 4.3.1.17). Catalysed by L-serine dehydratase: sdaAB (FDN13_12505), sdaAA (FDN13_12510).
- Dihydrolipoylprotein => Lipoylprotein. Dihydrolipoylprotein + NAD+ <=> Lipoylprotein + NADH + H+ (R03815, EC 1.8.1.4). Catalysed by dihydrolipoyl dehydrogenase: lpdA (FDN13_08415).
- Glycine <=> L-2-Amino-3-oxobutanoic acid. Acetyl-CoA + Glycine <=> CoA + L-2-Amino-3-oxobutanoic acid (R00371, EC 2.3.1.29). Catalysed by glycine C-acetyltransferase: FDN13_13490.
- Aminoacetone => Methylglyoxal. Aminoacetone + H2O + Oxygen <=> Methylglyoxal + Ammonia + Hydrogen peroxide (R02529, EC 1.4.3.4). Catalysed by monoamine oxidase: FDN13_05895.
- L-Serine => Phosphatidylserine. CDP-diacylglycerol + L-Serine <=> CMP + Phosphatidylserine (R01800, EC 2.7.8.8). Catalysed by CDP-diacylglycerol---serine O-phosphatidyltransferase: pssA (FDN13_13420).
- L-Serine => L-Tryptophan. L-Serine + Indoleglycerol phosphate <=> L-Tryptophan + D-Glyceraldehyde 3-phosphate + H2O (R02722, EC 4.2.1.20). Catalysed by tryptophan synthase alpha chain: FDN13_03340; tryptophan synthase beta chain: trpB (FDN13_03345), trpB (FDN13_14025).
- D-Glycerate => 2-Phospho-D-glycerate. D-Glycerate + ATP <=> 2-Phospho-D-glycerate + ADP (R08572, EC 2.7.1.165). Catalysed by glycerate 2-kinase: FDN13_12760.
- 2-Phospho-D-glycerate <=> 3-Phospho-D-glycerate (R01518, EC 5.4.2.12). Catalysed by 2,3-bisphosphoglycerate-independent phosphoglycerate mutase: FDN13_13630.

[Other genes on the map]
- FDN13_08430: glycine cleavage system protein H [K02437]

The pathway described above: Glycine, serine and threonine metabolism - Caloramator sp. E03
KEGG pathway cale00260
Class: Metabolism > Amino acid metabolism

[Modules complete in this genome]
- Threonine biosynthesis, aspartate => homoserine => threonine (M00018)
